One subsystem of AGORA2 Lachnobacterium bovis S1b, a genome-scale metabolic model of Lachnobacterium bovis S1b, version 2.01: 11 reactions and 9 genes.
Reactions are grouped by the subsystem they have in other AGORA2 strains.

- N6-(1,2-Dicarboxyethyl)-AMP <-> AMP + Fumarate in the cytoplasm. adenylsuccinate lyase (EC 4.3.2.2), encoded by Lachnobacterium_bovis_S1b__.RAST.CDS.2179. Rhea 16856; KEGG R01083; MetaNetX MNXR95493.
- (S)-2-[5-Amino-1-(5-phospho-D-ribosyl)imidazole-4-carboxamido]succinate <-> 5-Amino-1-(5-Phospho-D-ribosyl)imidazole-4-carboxamide + Fumarate in the cytoplasm. adenylosuccinate lyase (EC 4.3.2.2), encoded by Lachnobacterium_bovis_S1b__.RAST.CDS.2179. MetaNetX MNXR95494.
- 10-Formyltetrahydrofolate + 5-Amino-1-(5-Phospho-D-ribosyl)imidazole-4-carboxamide <-> 5-Formamido-1-(5-phospho-D-ribosyl)imidazole-4-carboxamide + 5,6,7,8-Tetrahydrofolate in the cytoplasm. Phosphoribosylaminoimidazolecarboxamide Formyltransferase (EC 2.1.2.3), encoded by Lachnobacterium_bovis_S1b__.RAST.CDS.198 and Lachnobacterium_bovis_S1b__.RAST.CDS.198. Rhea 22195; KEGG R04560; MetaNetX MNXR95639.
- Water + IMP <-> 5-Formamido-1-(5-phospho-D-ribosyl)imidazole-4-carboxamide in the cytoplasm. IMP Cyclohydrolase (EC 2.1.2.3, 3.5.4.10), encoded by Lachnobacterium_bovis_S1b__.RAST.CDS.198 and Lachnobacterium_bovis_S1b__.RAST.CDS.198. Rhea 18448; KEGG R01127; MetaNetX MNXR100783.
- L-glutamine + Water + 5-Phospho-alpha-D-ribose 1-diphosphate -> L-glutamate + Diphosphate + 5-Phospho-beta-D-ribosylamine in the cytoplasm. Glutamine Phosphoribosyldiphosphate Amidotransferase (EC 2.4.2.14), encoded by Lachnobacterium_bovis_S1b__.RAST.CDS.2178. Rhea 14908; KEGG R01072; MetaNetX MNXR100287.
- ATP + Glycine + 5-Phospho-beta-D-ribosylamine -> ADP + N1-(5-Phospho-D-ribosyl)glycinamide + proton + hydrogenphosphate in the cytoplasm. phosphoribosylglycinamide synthetase (EC 6.3.4.13), encoded by Lachnobacterium_bovis_S1b__.RAST.CDS.1358. MetaNetX MNXR69784.
- 10-Formyltetrahydrofolate + N1-(5-Phospho-D-ribosyl)glycinamide -> N2-Formyl-N1-(5-phospho-D-ribosyl)glycinamide + proton + 5,6,7,8-Tetrahydrofolate in the cytoplasm. phosphoribosylglycinamide formyltransferase, irreversible (EC 2.1.2.2), encoded by Lachnobacterium_bovis_S1b__.RAST.CDS.1359. MetaNetX MNXR2551.
- ATP + N2-Formyl-N1-(5-phospho-D-ribosyl)glycinamide + L-glutamine + Water -> ADP + 2-(Formamido)-N1-(5-phospho-D-ribosyl)acetamidine + L-glutamate + proton + hydrogenphosphate in the cytoplasm. Phosphoribosylformylglycinamidine Synthase (EC 6.3.5.3), encoded by unknown gene and Lachnobacterium_bovis_S1b__.RAST.CDS.2171 and Lachnobacterium_bovis_S1b__.RAST.CDS.2171. MetaNetX MNXR103165.
- ATP + 2-(Formamido)-N1-(5-phospho-D-ribosyl)acetamidine -> ADP + 5-amino-1-(5-phospho-D-ribosyl)imidazole + 2 proton + hydrogenphosphate in the cytoplasm. phosphoribosylaminoimidazole synthase (EC 6.3.3.1), encoded by Lachnobacterium_bovis_S1b__.RAST.CDS.1360. MetaNetX MNXR103157.
- 5-amino-1-(5-phospho-D-ribosyl)imidazole + ATP + Bicarbonate -> 5-amino-1-(5-phospho-D-ribosyl)imidazole-4-carboxylate + ADP + proton + hydrogenphosphate in the cytoplasm. Phosphoribosylaminoimidazole carboxylase (EC 4.1.1.21), encoded by unknown gene and Lachnobacterium_bovis_S1b__.RAST.CDS.2220. MetaNetX MNXR79878.
- 5-amino-1-(5-phospho-D-ribosyl)imidazole-4-carboxylate + L-aspartate + ATP -> (S)-2-[5-Amino-1-(5-phospho-D-ribosyl)imidazole-4-carboxamido]succinate + ADP + proton + hydrogenphosphate in the cytoplasm. phosphoribosylaminoimidazolesuccinocarboxamide synthase (EC 6.3.2.6), encoded by Lachnobacterium_bovis_S1b__.RAST.CDS.2177. MetaNetX MNXR103158.

Subsystem: Purine synthesis